Organism: Candidatus Kinetoplastidibacterium crithidiae TCC036E. Proteins placed by automatic annotation (unreviewed entries).

Member: 6-carboxytetrahydropterin synthase (EC 4.1.2.50). Genes: CDEE_0506 (M1LWD7)
  7,8-dihydroneopterin 3'-triphosphate + H2O = 6-carboxy-5,6,7,8-tetrahydropterin + triphosphate + acetaldehyde + 2 H(+) [RHEA:27966]
Member: 7-carboxy-7-deazaguanine synthase (EC 4.3.99.3). Genes: queE (CDEE_0505, M1L491)
  6-carboxy-5,6,7,8-tetrahydropterin + H(+) = 7-carboxy-7-carbaguanine + NH4(+) [RHEA:27974]
Member: 7-cyano-7-deazaguanine synthase (EC 6.3.4.20). Genes: queC (CDEE_0296, M1L3R2)
  7-carboxy-7-carbaguanine + NH4(+) + 2 ATP = 7-cyano-7-carbaguanine + 2 AMP + 2 diphosphate + 2 H(+) [RHEA:27982]

Pathway: 7-cyano-7-deazaguanine biosynthesis (purine metabolism) in Candidatus Kinetoplastidibacterium crithidiae TCC036E.
